# Pentose and glucuronate interconversions - Phaeobacter bryozoorum
KEGG pathway pbrz00040
Organism: Phaeobacter bryozoorum (Prokaryotes > Bacteria > Alphaproteobacteria > Phaeobacter)
Projected from a reference pathway through KEGG orthologs, so not all of it need apply to this organism.
Only part of this genome's gene assignments is listed here.
Class: Metabolism > Carbohydrate metabolism

[Reactions]
* D-Xylulose <=> D-Xylulose 5-phosphate. ATP + D-Xylulose <=> ADP + D-Xylulose 5-phosphate (R01639, EC 2.7.1.17). Catalysed by xylulokinase: xylB (ACEQPH_11435).
